Responses to stimuli: abiotic stimuli and stresses

Organism: Oryza sativa Indica Group
Source: Plant Reactome R-OSI-8932729; GO: response to stimulus (GO:0050896)

Inferred computationally, by protein orthology, from the curated rice pathway; names of forms and residue numbers follow that pathway's proteins.

Contains the pathways:
- Response to cold temperature
- Response to phosphate deficiency
- Response to submergence
- Response to Drought
- Flowering under drought stress
- Response to heavy metals
- Response to salinity
- Gravitropism under normal or artificial gravity environments

Participating genes (sub-pathways included) (246): APX1, BGIOSGA000206, BGIOSGA000374, BGIOSGA000430, BGIOSGA000523, BGIOSGA000826, BGIOSGA000839, BGIOSGA000900, BGIOSGA000916, BGIOSGA001088, BGIOSGA001391, BGIOSGA001870, BGIOSGA001872, BGIOSGA001977, BGIOSGA002217, BGIOSGA002246, BGIOSGA002348, BGIOSGA002681, BGIOSGA002748, BGIOSGA002753, BGIOSGA002846, BGIOSGA003134, BGIOSGA003395, BGIOSGA003476, BGIOSGA003617, BGIOSGA004052, BGIOSGA004162, BGIOSGA004276, BGIOSGA004407, BGIOSGA004705, BGIOSGA004740, BGIOSGA004768, BGIOSGA004789, BGIOSGA004829, BGIOSGA004837, BGIOSGA005267, BGIOSGA005283, BGIOSGA005551, BGIOSGA005557, BGIOSGA005631, BGIOSGA005743, BGIOSGA005777, BGIOSGA005786, BGIOSGA005930, BGIOSGA006005, BGIOSGA006344, BGIOSGA006796, BGIOSGA006828, BGIOSGA006854, BGIOSGA007187, BGIOSGA007328, BGIOSGA007568, BGIOSGA007750, BGIOSGA007921, BGIOSGA008492, BGIOSGA008633, BGIOSGA008716, BGIOSGA008802, BGIOSGA008829, BGIOSGA008887, BGIOSGA008983, BGIOSGA009043, BGIOSGA009342, BGIOSGA009362, BGIOSGA009363, BGIOSGA009846, BGIOSGA009855, BGIOSGA009880, BGIOSGA010254, BGIOSGA010468, BGIOSGA010605, BGIOSGA010816, BGIOSGA010857, BGIOSGA010959, BGIOSGA011022, BGIOSGA011032, BGIOSGA011089, BGIOSGA011328, BGIOSGA011329, BGIOSGA011439, BGIOSGA011440, BGIOSGA011605, BGIOSGA011891, BGIOSGA011916, BGIOSGA012015, BGIOSGA012067, BGIOSGA012374, BGIOSGA012476, BGIOSGA012525, BGIOSGA012597, BGIOSGA012617, BGIOSGA012647, BGIOSGA013144, BGIOSGA013417, BGIOSGA013440, BGIOSGA013583, BGIOSGA013621, BGIOSGA013814, BGIOSGA013831, BGIOSGA014316, BGIOSGA014328, BGIOSGA015482, BGIOSGA015875, BGIOSGA016313, BGIOSGA016499, BGIOSGA016546, BGIOSGA016886, BGIOSGA016891, BGIOSGA016963, BGIOSGA016994, BGIOSGA017100, BGIOSGA017141, BGIOSGA017453, BGIOSGA017461, BGIOSGA017481, BGIOSGA017490, BGIOSGA017601, BGIOSGA017659, BGIOSGA017692, BGIOSGA017795, BGIOSGA017876, BGIOSGA017968, BGIOSGA018390, BGIOSGA018719, BGIOSGA019071, BGIOSGA019160, BGIOSGA019625, BGIOSGA019701, BGIOSGA020063, BGIOSGA020099, BGIOSGA020105, BGIOSGA020173, BGIOSGA020250, BGIOSGA020506, BGIOSGA020609, BGIOSGA021615, BGIOSGA021953, BGIOSGA021980, BGIOSGA022060, BGIOSGA022277, BGIOSGA022338, BGIOSGA022349, BGIOSGA022380, BGIOSGA022536, BGIOSGA022586, BGIOSGA022657, BGIOSGA022685, BGIOSGA022914, BGIOSGA023413, BGIOSGA023442, BGIOSGA023726, BGIOSGA023841, BGIOSGA024424, BGIOSGA024502, BGIOSGA024540, BGIOSGA024803, BGIOSGA025004, BGIOSGA025295, BGIOSGA025410, BGIOSGA025476, BGIOSGA025615, BGIOSGA025616, BGIOSGA026230, BGIOSGA026526, BGIOSGA026598, BGIOSGA026650, BGIOSGA026705, BGIOSGA026829, BGIOSGA026944, BGIOSGA027135, BGIOSGA027626, BGIOSGA027996, BGIOSGA027997, BGIOSGA028033, BGIOSGA028103, BGIOSGA028122, BGIOSGA028650, BGIOSGA028717, BGIOSGA028800, BGIOSGA029201, BGIOSGA029334, BGIOSGA029477, BGIOSGA030039, BGIOSGA030065, BGIOSGA030517, BGIOSGA030535, BGIOSGA030829, BGIOSGA031176, BGIOSGA031177, BGIOSGA031561, BGIOSGA031750, BGIOSGA031779, BGIOSGA031825, BGIOSGA032204, BGIOSGA032247, BGIOSGA032668, BGIOSGA033011, BGIOSGA033214, BGIOSGA033447, BGIOSGA033679, BGIOSGA034481, BGIOSGA034541, BGIOSGA034613, BGIOSGA034713, BGIOSGA034767, BGIOSGA035109, BGIOSGA035285, BGIOSGA035923, BGIOSGA035930, BGIOSGA036093, BGIOSGA036575, BGIOSGA036872, BGIOSGA036905, BGIOSGA036920, BGIOSGA036921, BGIOSGA037012, BGIOSGA037531, BGIOSGA037817, BGIOSGA037886, BGIOSGA038064, BGIOSGA040463, BGIOSGA040605, BGIOSGA040642, CDT3, DREB1A, DREB1C, DREB1E, DREB1G, Ehd2, HOX1, HOX12, HOX28, ILI2, LEA19, MRS2-E, OSH15, OSH71, OsI_021017, PCF8, PHT1-4, TAC1, TIFY6A, WAXY, WOX6, WRKY24, WRKY71
Oryza sativa Japonica Group genes: CPK13, CPK5, RBOHE, RBOHF